Pathway: RNA polymerase - Priestia aryabhattai
KEGG pathway parh03020
Organism: Priestia aryabhattai (Prokaryotes > Bacteria > Bacilli > Priestia)
The steps and any description are KEGG's general ones. This genome's genes are matched to them by orthology.
Only part of this genome's gene assignments is listed here.
Class: Genetic Information Processing > Transcription

Genes:
rpoA (I5S86_26365): DNA-directed RNA polymerase subunit alpha [K03040; EC 2.7.7.6]
rpoB (I5S86_26525): DNA-directed RNA polymerase subunit beta [K03043; EC 2.7.7.6]
rpoC (I5S86_26520): DNA-directed RNA polymerase subunit beta' [K03046; EC 2.7.7.6]
rpoZ (I5S86_01575): DNA-directed RNA polymerase subunit omega [K03060; EC 2.7.7.6]
